Protein pupylation in Planomonospora parontospora subsp. sphaerica

Class: Protein modification. Proteins placed by automatic annotation (unreviewed entries).

Other members. Genes: pafA (PS9374_04353, A0A171DIF3)
